EMBL GEMs Novosphingobium rosa NBRC 15208: Glycolysis / Gluconeogenesis
Organism: Novosphingobium rosa NBRC 15208
20 reactions and 29 genes.
The model file names no subsystems; reactions are grouped by the subsystem or pathway that their identifiers have in BiGG, VMH, KEGG or MetaCyc, so a group may be only a fragment of its pathway.

- Ethanol + NADP+ ⇌ Acetaldehyde + H+ + NADPH in the cytosol. Alcohol dehydrogenase (ethanol, NADP) (EC 1.1.1.1, 1.1.1.184, 1.1.1.2), encoded by WP_068086943.1 or WP_068087136.1 or WP_068087142.1.
- D-Glycerate 2-phosphate ⇌ H2O + Phosphoenolpyruvate in the cytosol. Enolase (EC 4.2.1.11), encoded by WP_068081118.1 or WP_068089467.1.
- ADP + H+ + Phosphoenolpyruvate → ATP + Pyruvate in the cytosol. Pyruvate kinase (EC 2.7.1.40), encoded by WP_068091021.1 or WP_068091372.1.
- CoA + Pyruvate + 2 Oxidized ferredoxin → Acetyl-CoA + CO2 + H+ + 2 Reduced ferredoxin in the cytosol. Pyruvate-ferredoxin oxidoreductase (EC 1.2.7.1, 1.2.7.11), no gene assigned.
- D-Fructose 1,6-bisphosphate ⇌ Dihydroxyacetone phosphate + Glyceraldehyde 3-phosphate in the cytosol. Fructose-bisphosphate aldolase (EC 4.1.2.13), encoded by WP_068081562.1.
- Dihydroxyacetone phosphate ⇌ Glyceraldehyde 3-phosphate in the cytosol. Triose-phosphate isomerase (EC 5.3.1.1), encoded by WP_068081556.1 or WP_068082876.1 or WP_068084238.1.
- Glyceraldehyde 3-phosphate + NAD+ + Phosphate ⇌ 3-Phospho-D-glyceroyl phosphate + H+ + NADH in the cytosol. Glyceraldehyde-3-phosphate dehydrogenase (EC 1.2.1.59), encoded by WP_068081553.1.
- 3-Phospho-D-glycerate + ATP ⇌ 3-Phospho-D-glyceroyl phosphate + ADP in the cytosol. Phosphoglycerate kinase (EC 2.7.2.3), encoded by WP_068081556.1.
- D-Fructose 1,6-bisphosphate + H2O → D-Fructose 6-phosphate + Phosphate in the cytosol. Fructose-bisphosphatase (EC 3.1.3.11), encoded by WP_068094408.1.
- Beta D glucose 6 phosphate ⇌ D-Fructose 6-phosphate in the cytosol. Glucose 6 phosphate isomerase (EC 5.3.1.9), encoded by WP_084456048.1.
- D-Glucose 6-phosphate ⇌ D-Fructose 6-phosphate in the cytosol. Glucose-6-phosphate isomerase (EC 5.3.1.9), encoded by WP_084456048.1.
- ATP + D-Glucose → ADP + D-Glucose 6-phosphate + H+ in the cytosol. Hexokinase (D-glucose:ATP) (EC 2.7.1.2), encoded by WP_068086485.1 or WP_068087655.1 or WP_068087768.1 or WP_068091241.1 or WP_068094181.1 or WP_084455112.1.
- GTP + Oxaloacetate → CO2 + GDP + Phosphoenolpyruvate in the cytosol. PEPCK re (EC 4.1.1.32), encoded by WP_068080226.1.
- D-Glycerate 2-phosphate ⇌ 3-Phospho-D-glycerate in the cytosol. Phosphoglycerate mutase (EC 5.4.2.12), encoded by WP_068079430.1 or WP_068088631.1.
- Glycogen → Branching glycogen in the cytosol. 1,4-alpha-glucan branching enzyme (glycogen -> bglycogen) (EC 2.4.1.18), encoded by WP_084454890.1.
- Branching glycogen + Phosphate → D-Glucose 1-phosphate in the cytosol. Glycogen phosphorylase (EC 2.4.1.1), encoded by WP_068080961.1.
- ATP + D-Glucose 1-phosphate + H+ → ADPglucose + Diphosphate in the cytosol. Glucose-1-phosphate adenylyltransferase (EC 2.7.7.27), encoded by WP_068089882.1 or WP_084454891.1.
- ADPglucose → ADP + Glycogen + H+ in the cytosol. Glycogen synthase (ADPGlc) (EC 2.4.1.21), encoded by WP_068080969.1.
- Glycogen + Phosphate → D-Glucose 1-phosphate in the cytosol. Glycogen phosphorylase, encoded by WP_068080961.1 or WP_084454890.1.
- Branching glycogen → Glycogen in the cytosol. Glycogen debranching enzyme (bglycogen -> glycogen) (EC 2.4.1.18), encoded by WP_068080973.1.

Genes: WP_068086943.1, WP_068087136.1, WP_068087142.1, WP_068081118.1, WP_068089467.1, WP_068081562.1, WP_068094408.1, WP_084456048.1, WP_068081553.1, WP_084454890.1, WP_068080961.1, WP_068080969.1, WP_068080973.1, WP_068089882.1, WP_084454891.1, WP_068086485.1, WP_068087655.1, WP_068087768.1, WP_068091241.1, WP_068094181.1, WP_084455112.1, WP_068080226.1, WP_068081556.1, WP_068079430.1, WP_068088631.1, WP_068091021.1, WP_068091372.1, WP_068082876.1, WP_068084238.1